One subsystem of EMBL GEMs Carnobacterium funditum DSM 5970 pf3, a genome-scale metabolic model of Carnobacterium funditum DSM 5970 pf3: 4 reactions and 4 genes.
The model file names no subsystems; reactions are grouped by the subsystem or pathway that their identifiers have in BiGG, VMH, KEGG or MetaCyc, so a group may be only a fragment of its pathway.

- L-Alanine <=> D-Alanine in the cytosol. Alanine racemase (EC 5.1.1.1), encoded by WP_034551335.1.
- D-Alanine + Flavin adenine dinucleotide oxidized + H2O => Flavin adenine dinucleotide reduced + Ammonium + Pyruvate in the cytosol. D-Amino acid dehydrogenase (EC 1.4.99.1), encoded by WP_034551396.1.
- L-Asparagine + H2O => L-Aspartate + Ammonium in the cytosol. L-asparaginase (EC 3.5.1.38), encoded by WP_034552336.1.
- L-Aspartate + ATP + L-Glutamine + H2O => AMP + L-Asparagine + L-Glutamate + H+ + Diphosphate in the cytosol. Asparagine synthase (glutamine-hydrolysing) (EC 6.3.5.4), encoded by WP_034551398.1.

Subsystem: Alanine and Aspartate Metabolism